Organism: Geobacillus thermopakistaniensis. Proteins placed by automatic annotation (unreviewed entries).

Sub-pathway: phosphatidylethanolamine from CDP-diacylglycerol
Step 2 of 2: phosphatidylserine decarboxylase (EC 4.1.1.65). Genes: psd (T260_18440, A0A7U9J7U6)
  a 1,2-diacyl-sn-glycero-3-phospho-L-serine + H(+) = a 1,2-diacyl-sn-glycero-3-phosphoethanolamine + CO2 [RHEA:20828]

Pathway: phosphatidylethanolamine biosynthesis (phospholipid metabolism) in Geobacillus thermopakistaniensis.
